# Protein modification > cysteine disulfide formation > endoplasmic reticulum > protein disulfide isomerase (PDI-L)

Organism: Oryza sativa Japonica Group
Source: MapMan bin assignment (MapMan store resource 541)

Genes assigned to this bin (5):
LOC4340223, LOC4327971, LOC4329652, LOC4350002, LOC4335906

Identifier: 18.12.1.4
Parent bin: Protein modification > cysteine disulfide formation > endoplasmic reticulum
